A KEGG organism pathway
Organism: Solilutibacter oculi (Prokaryotes > Bacteria > other Gammaproteobacteria > Solilutibacter)
The steps and any description are KEGG's general ones. This genome's genes are matched to them by orthology.
Only part of this genome's gene assignments is listed here.

## Reactions
- Homogentisate => 4-Maleylacetoacetate. Homogentisate + Oxygen <=> 4-Maleylacetoacetate (R02519, EC 1.13.11.5). Catalysed by homogentisate 1,2-dioxygenase: DCD74_08670.
- 4-Maleylacetoacetate <=> 4-Fumarylacetoacetate (R03181, EC 5.2.1.2). Catalysed by maleylacetoacetate isomerase: maiA (DCD74_08555).
- 4-Fumarylacetoacetate => Fumarate + Acetoacetate. Acetoacetate + Fumarate <=> 4-Fumarylacetoacetate + H2O (R01364, EC 3.7.1.2). Catalysed by fumarylacetoacetate (FAA) hydrolase: DCD74_08560.

Name of this pathway: Styrene degradation - Solilutibacter oculi
KEGG pathway lue00643
Class: Metabolism > Xenobiotics biodegradation and metabolism
